Fe-Mo cofactor biosynthesis in Ciceribacter ferrooxidans

Class: Cofactor biosynthesis. Proteins placed by automatic annotation (unreviewed entries).

Other members. Genes: nifB (EUU22_08595, A0A4Q2T9E4), nifE (EUU22_08695, A0A4Q2TBA4), nifN (EUU22_08700, A0A4Q2TEE5)
